AMP biosynthesis via de novo pathway in Puniceicoccus vermicola

Class: Purine metabolism. Proteins placed by automatic annotation (unreviewed entries).

Sub-pathway: AMP from IMP
Step 1 of 2: adenylosuccinate synthase (EC 6.3.4.4). Genes: purA (H5P30_17180, A0A7X1B0S5)
  IMP + L-aspartate + GTP = N(6)-(1,2-dicarboxyethyl)-AMP + GDP + phosphate + 2 H(+) [RHEA:15753]
Step 2 of 2: adenylosuccinate lyase (EC 4.3.2.2). Genes: H5P30_02770 (A0A7X1AVU2)
  N(6)-(1,2-dicarboxyethyl)-AMP = fumarate + AMP [RHEA:16853]
  (2S)-2-[5-amino-1-(5-phospho-beta-D-ribosyl)imidazole-4-carboxamido]succinate = 5-amino-1-(5-phospho-beta-D-ribosyl)imidazole-4-carboxamide + fumarate [RHEA:23920]
